Pathway: Porphyrin metabolism - Photorhabdus thracensis
KEGG pathway ptt00860
Organism: Photorhabdus thracensis (Prokaryotes > Bacteria > Enterobacteria > Photorhabdus)
The steps and any description are KEGG's general ones. This genome's genes are matched to them by orthology.
Class: Metabolism > Metabolism of cofactors and vitamins

Porphyrins are a group of chemical compounds with the backbone ring structure consisting of four linked pyrrole units. Metal complexes of porphyrins, as well as those of corrinoids with the one-carbon shorter ring structure, play important biological roles. They include iron-containing heme, magnesium-containing chlorophyll, nickel-containing coenzyme F430 and cobalt-containing cobamide (such as vitamin B12 coenzyme) as shown in this map.

Heme biosynthesis, plants and bacteria, glutamate => heme (module M00121, complete in this genome)
Step 1: L-Glutamate => L-Glutamyl-tRNA(Glu). tRNA(Glu) + L-Glutamate + ATP <=> L-Glutamyl-tRNA(Glu) + Diphosphate + AMP (R05578, EC 6.1.1.17). Catalysed by glutamyl-tRNA synthetase: gltX (VY86_00600).
Step 2: L-Glutamyl-tRNA(Glu) => (S)-4-Amino-5-oxopentanoate. L-Glutamyl-tRNA(Glu) + NADPH + H+ <=> (S)-4-Amino-5-oxopentanoate + tRNA(Glu) + NADP+ (R04109, EC 1.2.1.70). Catalysed by glutamyl-tRNA reductase: hemA (VY86_20640).
Step 3: (S)-4-Amino-5-oxopentanoate => 5-Aminolevulinate. 5-Aminolevulinate <=> (S)-4-Amino-5-oxopentanoate (R02272, EC 5.4.3.8). Catalysed by glutamate-1-semialdehyde 2,1-aminomutase: VY86_03795.
Step 4: 5-Aminolevulinate => Porphobilinogen. 2 5-Aminolevulinate <=> Porphobilinogen + 2 H2O (R00036, EC 4.2.1.24). Catalysed by porphobilinogen synthase: VY86_10950.
Step 5: Porphobilinogen => Hydroxymethylbilane. 4 Porphobilinogen + H2O <=> Hydroxymethylbilane + 4 Ammonia (R00084, EC 2.5.1.61). Catalysed by hydroxymethylbilane synthase: hemC (VY86_06495).
Step 6: Hydroxymethylbilane => Uroporphyrinogen III. Hydroxymethylbilane <=> Uroporphyrinogen III + H2O (R03165, EC 4.2.1.75). Catalysed by uroporphyrinogen-III synthase: VY86_06500.
Step 7: Uroporphyrinogen III => Coproporphyrinogen III. Uroporphyrinogen III <=> Coproporphyrinogen III + 4 CO2 (R03197, EC 4.1.1.37). Catalysed by uroporphyrinogen decarboxylase: hemE (VY86_05690).
Step 8: Coproporphyrinogen III => Protoporphyrinogen IX. Coproporphyrinogen III + Oxygen <=> Protoporphyrinogen IX + 2 CO2 + 2 H2O (R03220, EC 1.3.3.3). Catalysed by coproporphyrinogen III oxidase: VY86_00705. Alternatively: Coproporphyrinogen III + 2 S-Adenosyl-L-methionine <=> Protoporphyrinogen IX + 2 CO2 + 2 L-Methionine + 2 5'-Deoxyadenosine (R06895, EC 1.3.98.3). Catalysed by oxygen-independent coproporphyrinogen III oxidase: VY86_09065.
Step 9: Protoporphyrinogen IX => Protoporphyrin. Protoporphyrinogen IX + 3 Quinone <=> Protoporphyrin + 3 Hydroquinone (R09489, EC 1.3.5.3). Catalysed by menaquinone-dependent protoporphyrinogen oxidase: VY86_11000.
Step 10: Protoporphyrin => Heme. Protoporphyrin + Fe2+ <=> Heme + 2 H+ (R00310, EC 4.98.1.1). Catalysed by protoporphyrin/coproporphyrin ferrochelatase: VY86_02935.

Cobalamin biosynthesis, cobyrinate a,c-diamide => cobalamin (module M00122, complete in this genome)
Step 1: Cob(II)yrinate a,c diamide => Adenosyl cobyrinate a,c diamide. 2 ATP + 2 Cob(II)yrinate a,c diamide + [Reduced NADPH---hemoprotein reductase] <=> 2 Triphosphate + 2 Adenosyl cobyrinate a,c diamide + [Oxidized NADPH---hemoprotein reductase] (R12184, EC 2.5.1.17). Catalysed by cob(I)alamin adenosyltransferase: VY86_16865, VY86_19100.
Step 2: Adenosyl cobyrinate a,c diamide => Adenosyl cobyrinate hexaamide. Adenosyl cobyrinate a,c diamide + 4 L-Glutamine + 4 ATP + 4 H2O <=> Adenosyl cobyrinate hexaamide + 4 L-Glutamate + 4 Orthophosphate + 4 ADP (R05225, EC 6.3.5.10). Catalysed by adenosylcobyric acid synthase: VY86_16770.
Step 3: Adenosyl cobyrinate hexaamide => Adenosyl cobinamide. ATP + Adenosyl cobyrinate hexaamide + (R)-1-Aminopropan-2-ol <=> ADP + Orthophosphate + Adenosyl cobinamide (R07302, EC 6.3.1.10). Catalysed by adenosylcobinamide-phosphate synthase: VY86_16695.
Step 4: Adenosyl cobinamide => Adenosyl cobinamide phosphate. Adenosyl cobinamide + ATP <=> Adenosyl cobinamide phosphate + ADP (R05221, EC 2.7.1.156). Catalysed by adenosylcobinamide kinase / adenosylcobinamide-phosphate guanylyltransferase: cobU (VY86_16775). Alternatively: Adenosyl cobinamide + GTP <=> Adenosyl cobinamide phosphate + GDP (R06558, EC 2.7.1.156). Catalysed by adenosylcobinamide kinase / adenosylcobinamide-phosphate guanylyltransferase: cobU.
* Alternative to steps 3-4: Adenosyl cobyrinate hexaamide => Adenosyl cobinamide phosphate. Adenosyl cobyrinate hexaamide + D-1-Aminopropan-2-ol O-phosphate + ATP <=> Adenosyl cobinamide phosphate + ADP + Orthophosphate (R06529, EC 6.3.1.10). Catalysed by adenosylcobinamide-phosphate synthase: VY86_16695.
Step 5: Adenosyl cobinamide phosphate => Adenosine-GDP-cobinamide. Adenosyl cobinamide phosphate + GTP <=> Adenosine-GDP-cobinamide + Diphosphate (R05222, EC 2.7.7.62). Catalysed by adenosylcobinamide kinase / adenosylcobinamide-phosphate guanylyltransferase: cobU.
Step 6: New starting compound: Dimethylbenzimidazole => N1-(5-Phospho-alpha-D-ribosyl)-5,6-dimethylbenzimidazole. Nicotinate D-ribonucleotide + Dimethylbenzimidazole <=> Nicotinate + N1-(5-Phospho-alpha-D-ribosyl)-5,6-dimethylbenzimidazole + H+ (R04148, EC 2.4.2.21). Catalysed by nicotinate-nucleotide--dimethylbenzimidazole phosphoribosyltransferase: cobT (VY86_16790).
Step 7: N1-(5-Phospho-alpha-D-ribosyl)-5,6-dimethylbenzimidazole => alpha-Ribazole. N1-(5-Phospho-alpha-D-ribosyl)-5,6-dimethylbenzimidazole + H2O <=> alpha-Ribazole + Orthophosphate (R04594, EC 3.1.3.73). Catalysed by alpha-ribazole phosphatase: VY86_16785.
Step 8: Adenosine-GDP-cobinamide + alpha-Ribazole => Cobamide coenzyme. Cobamide coenzyme + GMP <=> Adenosine-GDP-cobinamide + alpha-Ribazole (R05223, EC 2.7.8.26). Catalysed by adenosylcobinamide-GDP ribazoletransferase: cobS (VY86_16780).

Siroheme biosynthesis, glutamyl-tRNA => siroheme (module M00846, complete in this genome)
Step 1: L-Glutamyl-tRNA(Glu) => (S)-4-Amino-5-oxopentanoate. Reaction R04109 (hemA), as in step 2 of module M00121.
Step 2: (S)-4-Amino-5-oxopentanoate => 5-Aminolevulinate. Reaction R02272 (VY86_03795), as in step 3 of module M00121.
Step 3: 5-Aminolevulinate => Porphobilinogen. Reaction R00036 (VY86_10950), as in step 4 of module M00121.
Step 4: Porphobilinogen => Hydroxymethylbilane. Reaction R00084 (hemC), as in step 5 of module M00121.
Step 5: Hydroxymethylbilane => Uroporphyrinogen III. Reaction R03165 (VY86_06500), as in step 6 of module M00121.
Step 6: Uroporphyrinogen III => Precorrin 2. 2 S-Adenosyl-L-methionine + Uroporphyrinogen III <=> 2 S-Adenosyl-L-homocysteine + Precorrin 2 (R03194, EC 2.1.1.107). Catalysed by uroporphyrin-III C-methyltransferase / precorrin-2 dehydrogenase / sirohydrochlorin ferrochelatase: VY86_03590; uroporphyrin-III C-methyltransferase: VY86_16845; uroporphyrin-III C-methyltransferase: VY86_06505.
Step 7: Precorrin 2 => Sirohydrochlorin. Precorrin 2 + NAD+ <=> Sirohydrochlorin + NADH + H+ (R03947, EC 1.3.1.76). Catalysed by uroporphyrin-III C-methyltransferase / precorrin-2 dehydrogenase / sirohydrochlorin ferrochelatase: VY86_03590.
Step 8: Sirohydrochlorin => Siroheme. Siroheme + 2 H+ <=> Fe2+ + Sirohydrochlorin (R02864, EC 4.99.1.4). Catalysed by uroporphyrin-III C-methyltransferase / precorrin-2 dehydrogenase / sirohydrochlorin ferrochelatase: VY86_03590.

Cobalamin biosynthesis, anaerobic, uroporphyrinogen III => sirohydrochlorin => cobyrinate a,c-diamide (module M00924, partly present)
Step 1: Uroporphyrinogen III => Precorrin 2. Reaction R03194 (VY86_03590, VY86_16845, VY86_06505), as in step 6 of module M00846.
Step 2: Precorrin 2 => Sirohydrochlorin. Reaction R03947 (VY86_03590), as in step 7 of module M00846.
Step 3: Sirohydrochlorin => Cobalt-sirohydrochlorin. Sirohydrochlorin + Cobalt ion <=> Cobalt-sirohydrochlorin + 2 H+ (R05807, EC 4.99.1.3). Catalysed by sirohydrochlorin cobaltochelatase: VY86_16740.
Step 4: Cobalt-sirohydrochlorin => Cobalt-factor III. Cobalt-sirohydrochlorin + S-Adenosyl-L-methionine <=> Cobalt-factor III + S-Adenosyl-L-homocysteine (R05808, EC 2.1.1.151). Catalysed by precorrin-2/cobalt-factor-2 C20-methyltransferase: VY86_16745.
Step 5: Cobalt-factor III => Cobalt-precorrin 4. S-Adenosyl-L-methionine + Cobalt-factor III + Reduced acceptor <=> S-Adenosyl-L-homocysteine + Cobalt-precorrin 4 + Acceptor (R11580, EC 2.1.1.272). Catalysed by precorrin-3B C17-methyltransferase / cobalt-factor III methyltransferase: cbiH (VY86_16730).
Step 6: Cobalt-precorrin 4 => Cobalt-precorrin 5A. Cobalt-precorrin 4 + S-Adenosyl-L-methionine <=> Cobalt-precorrin 5A + S-Adenosyl-L-homocysteine (R05810, EC 2.1.1.271). Catalysed by precorrin-4/cobalt-precorrin-4 C11-methyltransferase: cbiF (VY86_16720).
Step 7: Cobalt-precorrin 5A => Cobalt-precorrin 5B. Cobalt-precorrin 5A + H2O <=> Cobalt-precorrin 5B + Acetaldehyde (R07772, EC 3.7.1.12). Catalysed by cobalt-precorrin 5A hydrolase: VY86_16725.
Step 8: Cobalt-precorrin 5B => Cobalt-precorrin 6. Cobalt-precorrin 5B + S-Adenosyl-L-methionine <=> Cobalt-precorrin 6 + S-Adenosyl-L-homocysteine (R07773, EC 2.1.1.195). Catalysed by cobalt-precorrin-5B (C1)-methyltransferase: cbiD (VY86_16705).
Step 9: Cobalt-precorrin 6 => Cobalt-dihydro-precorrin 6. Cobalt-precorrin 6 + NADH + H+ <=> Cobalt-dihydro-precorrin 6 + NAD+ (R05812, EC 1.3.1.106). Catalysed by precorrin-6A/cobalt-precorrin-6A reductase: VY86_16735.
Step 10: Cobalt-dihydro-precorrin 6 => Cobalt-precorrin 7. Cobalt-dihydro-precorrin 6 + S-Adenosyl-L-methionine <=> Cobalt-precorrin 7 + S-Adenosyl-L-homocysteine + CO2 (R07774, EC 2.1.1.196). Catalysed by cobalt-precorrin-6B (C15)-methyltransferase: VY86_16715.
Step 11: Cobalt-precorrin 7 => Cobalt-precorrin 8. Cobalt-precorrin 7 + S-Adenosyl-L-methionine <=> Cobalt-precorrin 8 + S-Adenosyl-L-homocysteine (R07775, EC 2.1.1.289). Catalysed by cobalt-precorrin-7 (C5)-methyltransferase: VY86_16710.
Step 12: Cobalt-precorrin 8 <=> Cobyrinate (R05814, EC 5.4.99.60). Catalysed by precorrin-8X/cobalt-precorrin-8 methylmutase: cbiC (VY86_16700).
Step 13: Cobyrinate => Cob(II)yrinate a,c diamide. Cobyrinate + 2 L-Glutamine + 2 ATP + 2 H2O <=> Cob(II)yrinate a,c diamide + 2 L-Glutamate + 2 ADP + 2 Orthophosphate (R05815, EC 6.3.5.11). Catalysed by cobyrinic acid a,c-diamide synthase: VY86_16690.

Cobalamin biosynthesis, aerobic, uroporphyrinogen III => precorrin 2 => cobyrinate a,c-diamide (module M00925, partly present)
Step 1: Uroporphyrinogen III => Precorrin 2. Reaction R03194 (VY86_03590, VY86_16845, VY86_06505), as in step 6 of module M00846.
Step 2: Precorrin 2 => Precorrin 3A. S-Adenosyl-L-methionine + Precorrin 2 <=> S-Adenosyl-L-homocysteine + Precorrin 3A + H+ (R03948, EC 2.1.1.130). Catalysed by precorrin-2/cobalt-factor-2 C20-methyltransferase: VY86_16745.
Step 3: Precorrin 3A => Precorrin 3B. Reaction R05217. No gene is listed for this step.
Step 4: Precorrin 3B => Precorrin 4. S-Adenosyl-L-methionine + Precorrin 3B <=> S-Adenosyl-L-homocysteine + Precorrin 4 (R05180, EC 2.1.1.131). Catalysed by precorrin-3B C17-methyltransferase / cobalt-factor III methyltransferase: cbiH.
Step 5: Precorrin 4 => Precorrin 5. S-Adenosyl-L-methionine + Precorrin 4 <=> S-Adenosyl-L-homocysteine + Precorrin 5 (R05181, EC 2.1.1.133). Catalysed by precorrin-4/cobalt-precorrin-4 C11-methyltransferase: cbiF.
Step 6: Precorrin 5 => Precorrin 6X. Reaction R05219. No gene is listed for this step.
Step 7: Precorrin 6X => Precorrin 6Y. Precorrin 6Y + NADP+ <=> Precorrin 6X + NADPH + H+ (R05150, EC 1.3.1.54). Catalysed by precorrin-6A/cobalt-precorrin-6A reductase: VY86_16735.
Step 8: Precorrin 6Y => Precorrin 8X. Reaction R05149. No gene is listed for this step.
Step 9: Precorrin 8X <=> Hydrogenobyrinate (R05177, EC 5.4.99.61). Catalysed by precorrin-8X/cobalt-precorrin-8 methylmutase: cbiC.
Step 10: Hydrogenobyrinate => Hydrogenobyrinate a,c diamide. Hydrogenobyrinate + 2 L-Glutamine + 2 ATP + 2 H2O <=> Hydrogenobyrinate a,c diamide + 2 Orthophosphate + 2 L-Glutamate + 2 ADP (R05224, EC 6.3.5.9). Catalysed by cobyrinic acid a,c-diamide synthase: VY86_16690.
Step 11: Hydrogenobyrinate a,c diamide => Cob(II)yrinate a,c diamide. Reaction R05227. No gene is listed for this step.

Further reactions
* Coproporphyrin III => Fe-coproporphyrin III. Fe-coproporphyrin III + 2 H+ <=> Coproporphyrin III + Fe2+ (R11329, EC 4.99.1.9). Catalysed by protoporphyrin/coproporphyrin ferrochelatase: VY86_02935.
* Cob(I)yrinate a,c diamide => Adenosyl cobyrinate a,c diamide. Cob(I)yrinate a,c diamide + ATP <=> Adenosyl cobyrinate a,c diamide + Triphosphate (R05220, EC 2.5.1.17). Catalysed by cob(I)alamin adenosyltransferase: VY86_16865, VY86_19100.
* Uroporphyrinogen I => Coproporphyrinogen I. Uroporphyrinogen I <=> Coproporphyrinogen I + 4 CO2 (R04972, EC 4.1.1.37). Catalysed by uroporphyrinogen decarboxylase: hemE.
* Fe2+ => Fe3+. Oxygen + 4 Fe2+ + 4 H+ <=> 4 Fe3+ + 2 H2O (R00078, EC 1.16.3.1). Catalysed by bacterioferritin: VY86_06960.
* Heme => Heme O. Heme + H2O + trans,trans-Farnesyl diphosphate <=> Heme O + Diphosphate (R07411, EC 2.5.1.141). Catalysed by heme o synthase: VY86_02715.
* Cob(I)alamin => Cobamide coenzyme. ATP + Cob(I)alamin <=> Triphosphate + Cobamide coenzyme (R01492, EC 2.5.1.17). Catalysed by cob(I)alamin adenosyltransferase: VY86_16865, VY86_19100.
* L-Threonine => L-Threonine O-3-phosphate. L-Threonine + ATP <=> L-Threonine O-3-phosphate + ADP (R06531, EC 2.7.1.177). Catalysed by L-threonine kinase: VY86_16855.
* L-Threonine O-3-phosphate => D-1-Aminopropan-2-ol O-phosphate. L-Threonine O-3-phosphate <=> D-1-Aminopropan-2-ol O-phosphate + CO2 (R06530, EC 4.1.1.81). Catalysed by threonine-phosphate decarboxylase: VY86_16850.
* Cobinamide => Adenosyl cobinamide. ATP + Cobinamide <=> Triphosphate + Adenosyl cobinamide (R07268, EC 2.5.1.17). Catalysed by cob(I)alamin adenosyltransferase: VY86_16865, VY86_19100.

Modules complete in this genome
* Heme biosynthesis, plants and bacteria, glutamate => heme (M00121)
* Cobalamin biosynthesis, cobyrinate a,c-diamide => cobalamin (M00122)
* Siroheme biosynthesis, glutamyl-tRNA => siroheme (M00846)
